Peptidoglycan biosynthesis in Mycobacterium sherrisii

Class: Cell wall biogenesis. Proteins placed by automatic annotation (unreviewed entries).

Member: D-alanine--D-alanine ligase (EC 6.3.2.4). Genes: ddl (BHQ21_01595, A0A1E3T9P6)
  2 D-alanine + ATP = D-alanyl-D-alanine + ADP + phosphate + H(+) [RHEA:11224]
Member: UDP-N-acetylmuramate dehydrogenase (EC 1.3.1.98). Genes: murB (BHQ21_13060, A0A1E3SUQ4)
  UDP-N-acetyl-alpha-D-muramate + NADP(+) = UDP-N-acetyl-3-O-(1-carboxyvinyl)-alpha-D-glucosamine + NADPH + H(+) [RHEA:12248]
Member: glutamate racemase (EC 5.1.1.3). Genes: murI (BHQ21_02525, A0A1E3T8I5)
  L-glutamate = D-glutamate [RHEA:12813]
Member: UDP-N-acetylmuramoyl-L-alanine--D-glutamate ligase (EC 6.3.2.9). Genes: murD (BHQ21_11715, A0A1E3SWF6)
  UDP-N-acetyl-alpha-D-muramoyl-L-alanine + D-glutamate + ATP = UDP-N-acetyl-alpha-D-muramoyl-L-alanyl-D-glutamate + ADP + phosphate + H(+) [RHEA:16429]
Member: UDP-N-acetylglucosamine 1-carboxyvinyltransferase (EC 2.5.1.7). Genes: murA (BHQ21_02390, A0A1E3T6B2)
  phosphoenolpyruvate + UDP-N-acetyl-alpha-D-glucosamine = UDP-N-acetyl-3-O-(1-carboxyvinyl)-alpha-D-glucosamine + phosphate [RHEA:18681]
Member: UDP-N-acetylmuramate--L-alanine ligase (EC 6.3.2.8). Genes: murC (BHQ21_11700, A0A1E3SXU6)
  UDP-N-acetyl-alpha-D-muramate + L-alanine + ATP = UDP-N-acetyl-alpha-D-muramoyl-L-alanine + ADP + phosphate + H(+) [RHEA:23372]
Member: UDP-N-acetylmuramoyl-L-alanyl-D-glutamate--2,6-diaminopimelate ligase (EC 6.3.2.13). Genes: murE (BHQ21_11730, A0A1E3SWB4)
  UDP-N-acetyl-alpha-D-muramoyl-L-alanyl-D-glutamate + meso-2,6-diaminopimelate + ATP = UDP-N-acetyl-alpha-D-muramoyl-L-alanyl-gamma-D-glutamyl-meso-2,6-diaminopimelate + ADP + phosphate + H(+) [RHEA:23676]
Member: peptidoglycan glycosyltransferase (EC 2.4.99.28). Genes: BHQ21_11710 (A0A1E3SWE1)
  [GlcNAc-(1->4)-Mur2Ac(oyl-L-Ala-gamma-D-Glu-L-Lys-D-Ala-D-Ala)](n)-di-trans,octa-cis-undecaprenyl diphosphate + beta-D-GlcNAc-(1->4)-Mur2Ac(oyl-L-Ala-gamma-D-Glu-L-Lys-D-Ala-D-Ala)-di-trans,octa-cis-undecaprenyl diphosphate = [GlcNAc-(1->4)-Mur2Ac(oyl-L-Ala-gamma-D-Glu-L-Lys-D-Ala-D-Ala)](n+1)-di-trans,octa-cis-undecaprenyl diphosphate + di-trans,octa-cis-undecaprenyl diphosphate + H(+) [RHEA:23708]
Member: UDP-N-acetylmuramoyl-tripeptide--D-alanyl-D-alanine ligase (EC 6.3.2.10). Genes: murF (BHQ21_11725, A0A1E3SWC7)
  D-alanyl-D-alanine + UDP-N-acetyl-alpha-D-muramoyl-L-alanyl-gamma-D-glutamyl-meso-2,6-diaminopimelate + ATP = UDP-N-acetyl-alpha-D-muramoyl-L-alanyl-gamma-D-glutamyl-meso-2,6-diaminopimeloyl-D-alanyl-D-alanine + ADP + phosphate + H(+) [RHEA:28374]
Member: phospho-N-acetylmuramoyl-pentapeptide-transferase (EC 2.7.8.13). Genes: mraY (BHQ21_11720, A0A1E3SWB6)
  UDP-N-acetyl-alpha-D-muramoyl-L-alanyl-gamma-D-glutamyl-meso-2,6-diaminopimeloyl-D-alanyl-D-alanine + di-trans,octa-cis-undecaprenyl phosphate = di-trans,octa-cis-undecaprenyl diphospho-N-acetyl-alpha-D-muramoyl-L-alanyl-D-glutamyl-meso-2,6-diaminopimeloyl-D-alanyl-D-alanine + UMP [RHEA:28386]
Member: undecaprenyldiphospho-muramoylpentapeptide beta-N-acetylglucosaminyltransferase (EC 2.4.1.227). Genes: murG (BHQ21_11705, A0A1E3SWE4)
  di-trans,octa-cis-undecaprenyl diphospho-N-acetyl-alpha-D-muramoyl-L-alanyl-D-glutamyl-meso-2,6-diaminopimeloyl-D-alanyl-D-alanine + UDP-N-acetyl-alpha-D-glucosamine = di-trans,octa-cis-undecaprenyl diphospho-[N-acetyl-alpha-D-glucosaminyl-(1->4)]-N-acetyl-alpha-D-muramoyl-L-alanyl-D-glutamyl-meso-2,6-diaminopimeloyl-D-alanyl-D-alanine + UDP + H(+) [RHEA:31227]
Member: lipid II isoglutaminyl synthase (glutamine-hydrolyzing) (EC 6.3.5.13); glutaminase (EC 3.5.1.2). Genes: gatD (BHQ21_19455, A0A1E3SP99)
  beta-D-GlcNAc-(1->4)-Mur2Ac(oyl-L-Ala-gamma-D-Glu-L-Lys-D-Ala-D-Ala)-di-trans,octa-cis-undecaprenyl diphosphate + L-glutamine + ATP + H2O = beta-D-GlcNAc-(1->4)-Mur2Ac(oyl-L-Ala-D-isoglutaminyl-L-Lys-D-Ala-D-Ala)-di-trans,octa-cis-undecaprenyl diphosphate + L-glutamate + ADP + phosphate + H(+) [RHEA:57928]
  L-glutamine + H2O = L-glutamate + NH4(+) [RHEA:15889]
Member: lipid II isoglutaminyl synthase (glutamine-hydrolyzing) (EC 6.3.5.13). Genes: murT (BHQ21_19460, A0A1E3SP46)
  beta-D-GlcNAc-(1->4)-Mur2Ac(oyl-L-Ala-gamma-D-Glu-L-Lys-D-Ala-D-Ala)-di-trans,octa-cis-undecaprenyl diphosphate + L-glutamine + ATP + H2O = beta-D-GlcNAc-(1->4)-Mur2Ac(oyl-L-Ala-D-isoglutaminyl-L-Lys-D-Ala-D-Ala)-di-trans,octa-cis-undecaprenyl diphosphate + L-glutamate + ADP + phosphate + H(+) [RHEA:57928]
  beta-D-GlcNAc-(1->4)-Mur2Ac(oyl-L-Ala-gamma-D-Glu-L-Lys-D-Ala-D-Ala)-di-trans,octa-cis-undecaprenyl diphosphate + ATP = beta-D-GlcNAc-(1->4)-Mur2Ac(oyl-L-Ala-gamma-D-O-P-Glu-L-Lys-D-Ala-D-Ala)-di-trans,octa-cis-undecaprenyl diphosphate + ADP [RHEA:59488]
  beta-D-GlcNAc-(1->4)-Mur2Ac(oyl-L-Ala-gamma-D-O-P-Glu-L-Lys-D-Ala-D-Ala)-di-trans,octa-cis-undecaprenyl diphosphate + NH4(+) = beta-D-GlcNAc-(1->4)-Mur2Ac(oyl-L-Ala-D-isoglutaminyl-L-Lys-D-Ala-D-Ala)-di-trans,octa-cis-undecaprenyl diphosphate + phosphate + H(+) [RHEA:57932]
Other members. Genes: BHQ21_24485 (A0A1E3SDQ6), BHQ21_22030 (A0A1E3SLL4), BHQ21_16765 (A0A1E3SR87), BHQ21_18005 (A0A1E3SRQ3), BHQ21_13065 (A0A1E3SUP5), BHQ21_03060 (A0A1E3T727)
